Path2Models BMID000000140759: Aflatoxin biosynthesis
Organism: Drosophila virilis
1 reaction and 1 gene.
The model assigns no subsystems; reactions are grouped by the KEGG pathway of their KEGG reaction, so a group may be only a fragment of its pathway. Arrows are two-way because the pipeline did not curate directions.

- H(+) + malonyl-CoA(5-) + ADP + phosphate <-> acetyl-CoA(4-) + ATP + bicarbonate in the intracellular. Acetyl-CoA:carbon-dioxide ligase (ADP-forming) (EC 6.4.1.2), encoded by ACC [Dvir_GJ20237].